Cholesterol metabolism in Parambassis ranga

Class: Steroid metabolism. Proteins placed by automatic annotation (unreviewed entries).

Member: glucosylceramidase (EC 3.2.1.45); galactosylceramidase (EC 3.2.1.46). Genes: gba1 (A0A6P7JTU8)
  cholesteryl 3-beta-D-glucoside + H2O = cholesterol + D-glucose [RHEA:11956]
  1-(beta-D-galactosyl)-N-dodecanoylsphing-4-enine + cholesterol = cholesteryl 3-beta-D-galactoside + N-dodecanoylsphing-4-enine [RHEA:70255]
  a beta-D-glucosyl-(1<->1')-N-acylsphing-4-enine + H2O = an N-acylsphing-4-enine + D-glucose [RHEA:13269]
  a beta-D-glucosyl-(1<->1')-N-acylsphing-4-enine + cholesterol = cholesteryl 3-beta-D-glucoside + an N-acylsphing-4-enine [RHEA:58264]
  a beta-D-galactosyl-(1<->1')-N-acylsphing-4-enine + H2O = D-galactose + an N-acylsphing-4-enine [RHEA:14297]
  a beta-D-galactosyl-(1<->1')-N-acylsphing-4-enine + cholesterol = cholesteryl 3-beta-D-galactoside + an N-acylsphing-4-enine [RHEA:70235]
  beta-D-glucosyl-N-(9Z-octadecenoyl)-sphing-4E-enine + cholesterol = N-(9Z-octadecenoyl)-sphing-4-enine + cholesteryl 3-beta-D-glucoside [RHEA:58324]
  beta-D-glucosyl-(1<->1)-N-octadecanoylsphing-4-enine + cholesterol = cholesteryl 3-beta-D-glucoside + N-octadecanoylsphing-4-enine [RHEA:70311]
  beta-D-xylosyl-(1<->1')-N-(9Z-octadecenoyl)-sphing-4-enine + cholesterol = cholesteryl 3-beta-D-xyloside + N-(9Z-octadecenoyl)-sphing-4-enine [RHEA:70251]
  beta-D-glucosyl-N-dodecanoylsphing-4-enine + cholesterol = N-dodecanoylsphing-4-enine + cholesteryl 3-beta-D-glucoside [RHEA:70307]
  a beta-D-xylosyl-(1<->1')-N-acylsphing-4-enine + cholesterol = cholesteryl 3-beta-D-xyloside + an N-acylsphing-4-enine [RHEA:70239]
  beta-D-glucosyl-N-octanoylsphing-4E-enine + cholesterol = N-octanoylsphing-4-enine + cholesteryl 3-beta-D-glucoside [RHEA:70303]
  beta-D-glucosyl-(1<->1')-N-(15Z-tetracosenoyl)-sphing-4-enine + cholesterol = N-(15Z-tetracosenoyl)-sphing-4-enine + cholesteryl 3-beta-D-glucoside [RHEA:70315]
Member. Genes: star (A0A6P7IZY7), star2 (A0A6P7K9K3)
  cholesterol(in) = cholesterol(out) [RHEA:39747]
Member: adrenodoxin-NADP(+) reductase (EC 1.18.1.6). Genes: fdxr (A0A6P7I8F4)
  2 reduced [adrenodoxin] + NADP(+) + H(+) = 2 oxidized [adrenodoxin] + NADPH [RHEA:42312]
